L-methionine biosynthesis via salvage pathway in Phytophthora fragariae

Class: Amino-acid biosynthesis. Proteins placed by automatic annotation (unreviewed entries).

Sub-pathway: L-methionine from S-methyl-5-thio-alpha-D-ribose 1-phosphate
Step 1 of 6: S-methyl-5-thioribose-1-phosphate isomerase (EC 5.3.1.23). Genes: PF005_g11576 (A0A6A3Z794)
  5-(methylsulfanyl)-alpha-D-ribose 1-phosphate = 5-(methylsulfanyl)-D-ribulose 1-phosphate [RHEA:19989]
